4 hydroxyphenylacetate catabolism in Aliifodinibius roseus DSM 21986
Subsystem of EMBL GEMs Aliifodinibius roseus DSM 21986, a genome-scale metabolic model of Aliifodinibius roseus DSM 21986. It holds 6 reactions and 4 genes.
The model file names no subsystems; reactions are grouped by the subsystem or pathway that their identifiers have in BiGG, VMH, KEGG or MetaCyc, so a group may be only a fragment of its pathway.

1. 4 hydroxyphenylacetate 3 monooxygenase FADH2, EC 1.14.14.9
   FADH2 + O2 + 4-Hydroxyphenylacetate => FAD + H2O + 3-4-Dihydroxyphenylacetate  (cytosol)
   Genes: WP_073067462.1

2. 3 4 dihydroxyphenylacetate 2 3 dioxygenase, EC 1.13.11.15
   O2 + 3-4-Dihydroxyphenylacetate => H+ + 2-Hydroxy-5-carboxymethylmuconate-Semialdehyde  (cytosol)
   Genes: WP_073060335.1

3. 4 carboxy 2 hydroxymuconate 6 semialdehyde dehydrogenase, EC 1.2.1.60
   H2O + NAD+ + 2-Hydroxy-5-carboxymethylmuconate-Semialdehyde => 2 H+ + NADH + 5-Carboxymethyl-2-hydroxymuconate  (cytosol)

4. 5 carboxymethyl 2 hydroxymuconate delta isomerase, EC 5.3.3.10
   5-Carboxymethyl-2-hydroxymuconate => 5-Carboxy-2-oxohept-3-enedioate  (cytosol)
   Genes: WP_073065180.1

5. 5 carboxy 2 oxohept 3 enedioate decarboxylation
   H+ + 5-Carboxy-2-oxohept-3-enedioate => CO2 + 2-Hydroxyhepta-2-4-dienedioate  (cytosol)
   Genes: WP_084088064.1

6. 4 hydroxyphenylacetate 3 monooxygenase nadh, EC 1.14.14.9
   H+ + NADH + O2 + 4-Hydroxyphenylacetate => H2O + NAD+ + 3-4-Dihydroxyphenylacetate  (cytosol)
   Genes: WP_073067462.1

Genes: WP_073067462.1, WP_073065180.1, WP_073060335.1, WP_084088064.1